Hydrogen sulfide biosynthesis in Amazonocrinis nigriterrae CENA67

Class: Sulfur metabolism. Proteins placed by automatic annotation (unreviewed entries).

Sub-pathway: sulfite from sulfate
Step 1 of 3: sulfate adenylyltransferase (EC 2.7.7.4). Genes: sat (I8748_04400, A0A8J7L9G0)
  sulfate + ATP + H(+) = adenosine 5'-phosphosulfate + diphosphate [RHEA:18133]
Step 2 of 3: adenylyl-sulfate kinase (EC 2.7.1.25). Genes: cysC (I8748_33720, A0A8J7HXU5)
  adenosine 5'-phosphosulfate + ATP = 3'-phosphoadenylyl sulfate + ADP + H(+) [RHEA:24152]
Step 3 of 3: phosphoadenylyl-sulfate reductase (thioredoxin) (EC 1.8.4.8). Genes: cysH (I8748_08175, A0A8J7L7I2)
  [thioredoxin]-disulfide + sulfite + adenosine 3',5'-bisphosphate + 2 H(+) = [thioredoxin]-dithiol + 3'-phosphoadenylyl sulfate [RHEA:11724]
